RNA biosynthesis > transcriptional regulation > transcriptional repression > transcriptional co-repressor (ECAP)
Davidia involucrata, MapMan bin assignment (PLAZA 5.0)

Identifier: 15.5.51.2
Parent bin: RNA biosynthesis > transcriptional regulation > transcriptional repression

Genes assigned to this bin (2):
- Dinv03891
- Dinv19977
